Vitamins and Cofactor Biosynthesis in Novosphingobium acidiphilum DSM 19966
Subsystem of EMBL GEMs Novosphingobium acidiphilum DSM 19966, a genome-scale metabolic model of Novosphingobium acidiphilum DSM 19966. It holds 6 reactions and 4 genes.
The model file names no subsystems; reactions are grouped by the subsystem or pathway that their identifiers have in BiGG, VMH, KEGG or MetaCyc, so a group may be only a fragment of its pathway.

1. Acyl Carrier Protein Synthase, EC 3.6.1.-
   CoA + H2O => 2 H+ + Pantetheine 4'-phosphate + Adenosine 3',5'-bisphosphate  (cytosol)
   Genes: WP_028640933.1

2. Oxygen Independent coproporphyrinogen-III oxidase
   2 S-Adenosyl-L-methionine + Coproporphyrinogen III + 2 NADPH + 2 Ferredoxin (oxidized form 4:2) => 2 CO2 + 2 5'-Deoxyadenosine + 2 H+ + 2 L-Methionine + 2 NADP+ + Protoporphyrinogen IX + 2 Ferredoxin (reduced form 4:2)  (cytosol)
   Genes: WP_028641342.1

3. Hydroxymethylpyrimidine kinase (CTP)
   4-Amino-5-hydroxymethyl-2-methylpyrimidine + CTP => 4-Amino-2-methyl-5-phosphomethylpyrimidine + CDP + H+  (cytosol)
   Genes: WP_028640244.1

4. Hydroxymethylpyrimidine kinase (UTP)
   4-Amino-5-hydroxymethyl-2-methylpyrimidine + UTP => 4-Amino-2-methyl-5-phosphomethylpyrimidine + H+ + UDP  (cytosol)
   Genes: WP_028640244.1

5. Hydroxymethylpyrimidine kinase (GTP)
   4-Amino-5-hydroxymethyl-2-methylpyrimidine + GTP => 4-Amino-2-methyl-5-phosphomethylpyrimidine + GDP + H+  (cytosol)
   Genes: WP_028640244.1

6. Phosphopantothenate-cysteine ligase, EC 6.3.2.5
   D-4'-Phosphopantothenate + CTP + L-Cysteine => N-((R)-4-Phosphopantothenoyl)-L-cysteine + CDP + H+ + Phosphate  (cytosol)
   Genes: WP_028641612.1

Genes: WP_028640933.1, WP_028641342.1, WP_028640244.1, WP_028641612.1